EMBL GEMs Lysobacter spongiicola DSM 21749, a genome-scale metabolic model of Lysobacter spongiicola DSM 21749: subsystems with one or two reactions
The model file names no subsystems; reactions are grouped by the subsystem or pathway that their identifiers have in BiGG, VMH, KEGG or MetaCyc, so a group may be only a fragment of its pathway.

Aminosugars metabolism
1. Phosphoacetylglucosamine mutase (ACGAMPM), EC 5.4.2.3
   N-Acetyl-D-glucosamine 6-phosphate <=> N-Acetyl-D-glucosamine 1-phosphate  (cytosol)

Vitamins & Cofactor Biosynthesis
1. [acyl-carrier-protein] phosphodiesterase (ACPpds), EC 3.1.4.14
   Acyl carrier protein + H2O => Apoprotein + H+ + Pantetheine 4'-phosphate  (cytosol)

Nucleotides and nucleic acids
1. Deoxycytidine kinase (ADADir), EC 2.7.1.145, 2.7.1.213, 2.7.1.74
   ATP + Deoxycytidine => ADP + DCMP + H+  (cytosol)

Nucleotides
1. Adenylate kinase (d form) (ADKd)
   DAMP + DATP <=> 2 DADP  (cytosol)
   Genes: WP_078758192.1
2. Sulfate adenylyltransferase (SADT), EC 2.7.7.4
   ATP + H+ + Sulfate => Adenosine 5'-phosphosulfate + Diphosphate  (cytosol)
   Genes: WP_078759393.1 and WP_078759394.1

Purine synthesis
1. Adenosine kinase (ADNK3)
   Adenosine + GTP => AMP + GDP + H+  (cytosol)
   Genes: WP_078757873.1
2. Adenosine kinase (ADNK4)
   Adenosine + DGTP => AMP + DGDP + H+  (cytosol)
   Genes: WP_078757873.1

Coenzymes and prosthetic groups
1. 4 amino 5 hydroxymethyl 2 methylpyrimidine synthetase (AHMMPS_1)
   5-amino-1-(5-phospho-D-ribosyl)imidazole + H2O => 4-Amino-5-hydroxymethyl-2-methylpyrimidine + Glycolaldehyde + 0.5 O2 + Phosphate  (cytosol)
   Genes: WP_078758200.1

IMP Biosynthesis
1. Phosphoribosylaminoimidazole carboxylase (AIRCr), EC 4.1.1.21
   5-amino-1-(5-phospho-D-ribosyl)imidazole + CO2 <=> 5-amino-1-(5-phospho-D-ribosyl)imidazole-4-carboxylate + H+  (cytosol)
   Genes: WP_078757636.1 and WP_078757637.1

TCA cycle
1. Pyruvate dehydrogenase (dihydrolipoamide dehydrogenase) reversible (PDHcr), EC 1.8.1.4
   NAD+ + Dihydrolipoamide => H+ + NADH + Lipoamide  (cytosol)
   Genes: WP_078757032.1
2. Oxoglutarate dehydrogenase (lipoamide) (AKGDa), EC 1.2.4.2
   2-Oxoglutarate + H+ + Lipoamide <=> CO2 + S Succinyldihydrolipoamide  (cytosol)
   Genes: WP_078757030.1

Amino Acid Metabolism
1. L-alanine dehydrogenase (ALAD_L), EC 1.4.1.1
   L-Alanine + H2O + NAD+ => H+ + NADH + Ammonium + Pyruvate  (cytosol)
   Genes: WP_078756939.1
2. Ornithine transacetylase (ORNTAC), EC 2.3.1.35
   N2-Acetyl-L-ornithine + L-Glutamate <=> N-Acetyl-L-glutamate + Ornithine  (cytosol)
   Genes: WP_078759266.1

Redox Metabolism
1. Aldehyde dehydrogenase  formaldehyde  NAD (ALDD1), EC 1.2.1.46
   Formaldehyde + H2O + NAD+ => Formate + 2 H+ + NADH  (cytosol)
   Genes: WP_078756933.1 or WP_078757000.1

Ubiquinone Biosynthesis
1. S-adenosylmethione:2-demthylmenaquinone methyltransferase (menaquinone 8) (AMMQT8)
   2-Demethylmenaquinone 8 + S-Adenosyl-L-methionine + H+ => S-Adenosyl-L-homocysteine + Menaquinol 8  (cytosol)
   Genes: WP_078757013.1

Urea cycle/amino group metabolism
1. Arginase (ARGN), EC 3.5.3.1
   L-Arginine + H2O => Ornithine + Urea  (cytosol)
   Genes: WP_078757824.1

Glycine, serine and threonine metabolism
1. L-cysteine (CYS), EC 4.2.1.22
   Hydrogen sulfide + L-Serine => L-Cysteine + H2O  (cytosol)
   Genes: WP_078757781.1

Pyrimidine metabolism
1. DCMP deaminase (DCMPDA), EC 3.5.4.12
   DCMP + H+ + H2O <=> DUMP + Ammonium  (cytosol)
   Genes: WP_078758477.1
2. DCTP deaminase (DCTPD2), EC 3.5.4.13
   CTP + H+ + H2O => Ammonium + UTP  (cytosol)
   Genes: WP_078757135.1

Riboflavin metabolism
1. GTP cyclohydrolase II (GTPCII)
   GTP + 3 H2O => Formate + 2 H+ + Diphosphate + 2 5 Diamino 6 hydroxy 4 5 phosphoribosylamino pyrimidine  (cytosol)
   Genes: WP_078756865.1 or WP_078758936.1
2. Diaminohydroxyphosphoribosylaminopyrimidine deaminase (DHPPDA)
   H+ + H2O + 2 5 Diamino 6 hydroxy 4 5 phosphoribosylamino pyrimidine => 5-Amino-6-(5'-phosphoribosylamino)uracil + Ammonium  (cytosol)
   Genes: WP_078758938.1

Tetrahydrobiopterin
1. 6,7-dihydropteridine reductase (DHPR), EC 1.5.1.34
   H+ + NADH + 6,7-Dihydrobiopterin => NAD+ + Tetrahydrobiopterin  (cytosol)

Galactose metabolism
1. Beta-glucuronidase (tryptophanyl) (GLCAASE3)
   H2O + Tryptophanyl-beta-D-glucuronide => D-Glucuronate + H+ + L-Tryptophan  (cytosol)
2. Glucuronosyltransferase (tryptophanyl) (GLCURT)
   L-Tryptophan + UDP-D-glucuronate <=> UDP + Tryptophanyl-beta-D-glucuronide  (cytosol)

Glyoxylate and dicarboxylate metabolism
1. Glycolate oxidase (GLYCTO1), EC 1.1.3.15
   Glycolate + O2 => Glyoxylate + Hydrogen peroxide  (cytosol)
   Genes: WP_078758568.1
2. Glyoxylate oxidase (GLXO1)
   Glyoxylate + H2O + NAD+ => 2 H+ + NADH + Oxalate  (cytosol)
   Genes: WP_078757000.1

Glycerolipid metabolism
1. D-Glyceraldehyde dehydrogenase (GLYALDDr), EC 1.2.1.3
   D-Glyceraldehyde + H2O + NAD+ => (R)-Glycerate + 2 H+ + NADH  (cytosol)
   Genes: WP_078757000.1 or WP_078757089.1

Glyoxylate Metabolism
1. Glycerate kinase (GLYCK), EC 2.7.1.31
   ATP + (R)-Glycerate => 3-Phospho-D-glycerate + ADP + H+  (cytosol)

Glutathione metabolism
1. Glutathione peridoxase (GTHPi), EC 1.11.1.9
   2 Reduced glutathione + Hydrogen peroxide => Oxidized glutathione + 2 H2O  (cytosol)
   Genes: WP_078757020.1

Terpenoid backbone biosynthesis
1. Hydroxymethylglutaryl-CoA lyase (HMGL), EC 4.1.3.4
   Hydroxymethylglutaryl CoA => Acetoacetate + Acetyl-CoA  (cytosol)
   Genes: WP_078758550.1
2. 2C-methyl-D-erythritol 2,4 cyclodiphosphate dehydratase (MECDPDH_syn)
   2-C-methyl-D-erythritol 2,4-cyclodiphosphate + NADPH => 1-hydroxy-2-methyl-2-(E)-butenyl 4-diphosphate + H2O + NADP+  (cytosol)
   Genes: WP_078757525.1

Citrate cycle (TCA cycle)
1. Isocitrate dehydrogenase (NAD) (ICDHx), EC 1.1.1.41
   Isocitrate + NAD+ <=> 2-Oxoglutarate + CO2 + NADH  (cytosol)
   Genes: WP_078757592.1

Channel-type facilitator
1. Potassium transport out via proton antiport (Kt3r)
   Potassium [cytosol] + H+ [extracellular space] => H+ [cytosol] + Potassium [extracellular space]
   Genes: WP_078757803.1 or WP_078757804.1 or WP_078757805.1 or WP_078757807.1 or WP_078757808.1

Fructose and mannose metabolism
1. Mannose 1 phosphate guanylyltransferase (MAN1PT), EC 2.7.7.13
   GTP + H+ + D-Mannose 1-phosphate => GDP-D-mannose + Diphosphate  (cytosol)
   Genes: WP_078757701.1

Polyprenyl Metabolism
1. 2C-methyl-D-erythritol 2,4 cyclodiphosphate dehydratase (MECDPDH)
   2-C-methyl-D-erythritol 2,4-cyclodiphosphate + H+ => 1-hydroxy-2-methyl-2-(E)-butenyl 4-diphosphate + H2O  (cytosol)
   Genes: WP_078757525.1

1 2 Propanediol Catabolism
1. Methylmalonate-semialdehyde dehydrogenase (propanol) (MMSAD2), EC 1.2.1.87
   CoA + NAD+ + Propanal <=> H+ + NADH + Propanoyl-CoA  (cytosol)

Other
1. Ammomnium proton dissociation (NH3c)
   H+ + Ammonia <=> Ammonium  (cytosol)
   Genes: none (spontaneous)

Biomass and maintenance functions
1. Nucleoside-triphosphatase (ATP) (NTP1), EC 3.6.4.9
   ATP + H2O => ADP + H+ + Phosphate  (cytosol)
   Genes: WP_078756971.1 or WP_078758825.1 or WP_078759211.1
2. ATP maintenance requirement (ATPM), EC 3.6.1.15, 3.6.1.3, 3.6.1.5
   ATP + H2O => ADP + H+ + Phosphate  (cytosol)
   Genes: none (spontaneous)

Nitrite metabolism
1. NTRARz
   Nitrate + Reduced thioredoxin => H2O + Nitrite + Oxidized thioredoxin  (cytosol)
   Genes: WP_078758482.1

Central Metabolism
1. 3-oxoacid CoA-transferase (Succinyl-CoA: acetoacetate) (OCOAT1), EC 2.8.3.5
   Acetoacetate + Succinyl-CoA => Acetoacetyl-CoA + Succinate  (cytosol)
   Genes: WP_078758871.1 or WP_078759390.1 or WP_078759391.1 or (WP_078759390.1 and WP_078759391.1)

Photorespiration/Glyoxylate Degredation
1. Oxalate decarboxylase (OXADC), EC 4.1.1.2
   H+ + Oxalate => CO2 + Formate  (cytosol)

Gluconeogenesis
1. Pyruvate dehydrogenase (lipoamide) (PDHa), EC 1.2.4.1
   H+ + Pyruvate + Lipoamide => CO2 + S-Acetyldihydrolipoamide  (cytosol)
   Genes: WP_078758760.1 or (WP_078756775.1 and WP_078757817.1)
2. Pyruvate dehydrogenase (dihydrolipoamide) reversible (PDHbr), EC 2.3.1.12
   CoA + S-Acetyldihydrolipoamide <=> Acetyl-CoA + Dihydrolipoamide  (cytosol)

Homogentisate Pathway
1. L-Phenylalanine,tetrahydrobiopterin:oxygen oxidoreductase (4-hydroxylating) Phenylalanine, tyrosine and tryptophan biosynthesis EC:1.14.16.1 (PHETHPTOX)
   O2 + L-Phenylalanine + Tetrahydrobiopterin => H2O + L-Tyrosine + 6,7-Dihydrobiopterin  (cytosol)
   Genes: WP_078758045.1

Fatty Acid Metabolism
1. PLCD
   H2O + Phosphatidyl 1D myo inositol => 1,2-Diacyl-sn-glycerol (dihexadecanoyl, n-C16:0) + H+ + 1D-myo-Inositol 1-phosphate  (cytosol)

Respiration
1. Polyphosphate kinase (PPK2r)
   ATP + Diphosphate => ADP + Inorganic triphosphate  (cytosol)
   Genes: WP_078757595.1 or WP_078758504.1
2. Polyphosphate kinase (PPKr)
   ATP + Phosphate => ADP + Diphosphate  (cytosol)
   Genes: WP_078758504.1

Phosphate and sulfur
1. Sulfite reductase  NADPH2 (SULR_1), EC 1.8.1.2
   4 H+ + 3 NADPH + Sulfite => 3 H2O + Hydrogen sulfide + 3 NADP+  (cytosol)
   Genes: WP_078757694.1 or WP_078757695.1

Lipopolysaccharide biosynthesis
1. DTDP-4-dehydrorhamnose reductase (TDPDRRr), EC 1.1.1.133
   DTDP-L-rhamnose + NADP+ <=> DTDP-4-dehydro-6-deoxy-L-mannose + H+ + NADPH  (cytosol)

Cofactor and Prosthetic Group Metabolism
1. Hydrogen peroxide reductase (thioredoxin) (THIORDXi), EC 1.11.1.16
   Hydrogen peroxide + Reduced thioredoxin => 2 H2O + Oxidized thioredoxin  (cytosol)
   Genes: (WP_078757154.1 and WP_078757296.1) or (WP_078757154.1 and WP_078757902.1) or (WP_078757154.1 and WP_078757930.1)

Sulfur metabolism
1. Thiosulfate Reductase (TSULR3e), EC 2.8.1.3
   2 Reduced glutathione + Thiosulfate <=> Oxidized glutathione + Hydrogen sulfide + Sulfite  (cytosol)

Xylan Metabolism
1. Xylanase (endo-acting) (extracellular) (XYL2e)
   H2O + Xylan (12 backbone units, 3 glcur side chain) => Xylan (4 backbone units, 1 glcur side chain) + Xylan (8 backbone units, 2 glcur side chain)  (extracellular space)
   Genes: WP_078757649.1
2. Xylanase (endo-acting) (extracellular) (XYLe)
   H2O + Xylan (8 backbone units, 2 glcur side chain) => 2 Xylan (4 backbone units, 1 glcur side chain)  (extracellular space)
   Genes: WP_078757649.1